DTDP-L-rhamnose biosynthesis in Geodermatophilus tzadiensis

Class: Carbohydrate biosynthesis. Proteins placed by automatic annotation (unreviewed entries).

Other members. Genes: LY71_101245 (A0A2T0U1U3)
